# Carotenoid biosynthesis - Rhizobium bangladeshense
KEGG pathway rban00906
Organism: Rhizobium bangladeshense (Prokaryotes > Bacteria > Alphaproteobacteria > Rhizobium)
Derived from the reference map by orthology, which does not show that the pathway is active here.
Only part of this genome's gene assignments is listed here.
Class: Metabolism > Metabolism of terpenoids and polyketides

## Reactions
Geranylgeranyl diphosphate => Prephytoene diphosphate. 2 Geranylgeranyl diphosphate <=> Diphosphate + Prephytoene diphosphate (R02065, EC 2.5.1.32). Catalysed by 15-cis-phytoene synthase: J2J98_09285.
Prephytoene diphosphate => 15-cis-Phytoene. Prephytoene diphosphate <=> Diphosphate + 15-cis-Phytoene (R04218, EC 2.5.1.32). Catalysed by 15-cis-phytoene synthase: J2J98_09285.
Prephytoene diphosphate => 15-cis-Phytoene. Prephytoene diphosphate <=> all-trans-Phytoene + Diphosphate (R07270, EC 2.5.1.32). Catalysed by 15-cis-phytoene synthase: J2J98_09285.
